# Protein modification > lipidation > glycophosphatidylinositol (GPI) anchor addition > GPI pre-assembly > GPI N-acetylglucosamine transferase complex

Organism: Sequoiadendron giganteum
Source: MapMan bin assignment (PLAZA 5.0)

Protein modification > lipidation > glycophosphatidylinositol (GPI) anchor addition > GPI pre-assembly > GPI N-acetylglucosamine transferase complex > component PIG-A (1):
SEGI_40785

Protein modification > lipidation > glycophosphatidylinositol (GPI) anchor addition > GPI pre-assembly > GPI N-acetylglucosamine transferase complex > component PIG-C (2):
SEGI_24883, SEGI_06024

Protein modification > lipidation > glycophosphatidylinositol (GPI) anchor addition > GPI pre-assembly > GPI N-acetylglucosamine transferase complex > component PIG-H (2):
SEGI_30027, SEGI_12529

Protein modification > lipidation > glycophosphatidylinositol (GPI) anchor addition > GPI pre-assembly > GPI N-acetylglucosamine transferase complex > component PIG-P (1):
SEGI_31162

Protein modification > lipidation > glycophosphatidylinositol (GPI) anchor addition > GPI pre-assembly > GPI N-acetylglucosamine transferase complex > component PIG-Q (1):
SEGI_09087

Protein modification > lipidation > glycophosphatidylinositol (GPI) anchor addition > GPI pre-assembly > GPI N-acetylglucosamine transferase complex > component PIG-Y (2):
SEGI_33053, SEGI_08983

Identifier: 18.3.4.1.1
Parent bin: Protein modification > lipidation > glycophosphatidylinositol (GPI) anchor addition > GPI pre-assembly
Child terms with annotated genes: Protein modification > lipidation > glycophosphatidylinositol (GPI) anchor addition > GPI pre-assembly > GPI N-acetylglucosamine transferase complex > component PIG-A (1); Protein modification > lipidation > glycophosphatidylinositol (GPI) anchor addition > GPI pre-assembly > GPI N-acetylglucosamine transferase complex > component PIG-C (2); Protein modification > lipidation > glycophosphatidylinositol (GPI) anchor addition > GPI pre-assembly > GPI N-acetylglucosamine transferase complex > component PIG-H (2); Protein modification > lipidation > glycophosphatidylinositol (GPI) anchor addition > GPI pre-assembly > GPI N-acetylglucosamine transferase complex > component PIG-P (1); Protein modification > lipidation > glycophosphatidylinositol (GPI) anchor addition > GPI pre-assembly > GPI N-acetylglucosamine transferase complex > component PIG-Q (1); Protein modification > lipidation > glycophosphatidylinositol (GPI) anchor addition > GPI pre-assembly > GPI N-acetylglucosamine transferase complex > component PIG-Y (2)
